tRNA modification in Candidatus Thioglobus autotrophicus

Genome GCF_001293165.1 (Gammaproteobacteria); 36 of 67 orthologous groups present.

- DusA, tRNA-dihydrouridine synthase (COG0042; EC 1.3.1.91): SP60_RS00530 (WP_053950787.1, 322 aa), SP60_RS03145 (WP_233487287.1, 324 aa)
- MiaA, tRNA A37 N6-isopentenylltransferase MiaA (COG0324; EC 2.5.1.75): SP60_RS06375 (WP_053951826.1, 293 aa)
- MiaB, tRNA A37 methylthiotransferase MiaB (COG0621; EC 2.8.4.3): SP60_RS06500 (WP_144418601.1, 440 aa)
- TsaB, tRNA A37 threonylcarbamoyladenosine modification protein TsaB (COG1214): SP60_RS07085 (WP_053951960.1, 219 aa)
- TsaC, tRNA A37 threonylcarbamoyladenosine synthetase subunit TsaC/SUA5/YrdC (COG0009; EC 2.7.7.87): SP60_RS00195 (WP_053950725.1, 177 aa), SP60_RS01970 (WP_053951042.1, 204 aa)
- TsaD, tRNA A37 threonylcarbamoyltransferase TsaD (COG0533; EC 2.3.1.234): SP60_RS03235 (WP_082319633.1, 341 aa)
- TsaE, tRNA A37 threonylcarbamoyladenosine biosynthesis protein TsaE (COG0802): SP60_RS01800 (WP_144418565.1, 151 aa)
- TcdA, tRNA A37 threonylcarbamoyladenosine dehydratase (COG1179): SP60_RS03020 (WP_053951225.1, 246 aa)
- TrmB, tRNA G46 N7-methylase TrmB (COG0220; EC 2.1.1.33): SP60_RS03425 (WP_053951295.1, 232 aa)
- TrmD, tRNA G37 N-methylase TrmD (COG0336; EC 2.1.1.228): SP60_RS05810 (WP_053951727.1, 224 aa)
- MnmA, tRNA U34 2-thiouridine synthase MnmA/TrmU, contains the PP-loop ATPase domain (COG0482; EC 2.8.1.13): SP60_RS01950 (WP_053951038.1, 349 aa), SP60_RS06470 (WP_053951844.1, 361 aa)
- MnmE, tRNA U34 5-carboxymethylaminomethyl modifying GTPase MnmE/TrmE (COG0486): SP60_RS03565 (WP_053951315.1, 447 aa)
- MnmG, tRNA U34 5-carboxymethylaminomethyl modifying enzyme MnmG/GidA (COG0445): SP60_RS04500 (WP_053951488.1, 622 aa)
- PcnB, tRNA nucleotidyltransferase/poly(A) polymerase (COG0617; EC 2.7.7.72): SP60_RS00280 (WP_233487265.1, 391 aa), SP60_RS05425 (WP_053951656.1, 361 aa)
- QueA, S-adenosylmethionine:tRNA-ribosyltransferase-isomerase (queuine synthetase) (COG0809; EC 2.4.99.17): SP60_RS05110 (WP_053951599.1, 337 aa)
- QueC, 7-cyano-7-deazaguanine synthase (queuosine biosynthesis) (COG0603; EC 6.3.4.20): SP60_RS07855 (WP_053952102.1, 228 aa)
- QueD, 6-pyruvoyl-tetrahydropterin synthase (COG0720; EC 4.1.2.50): SP60_RS01535 (WP_053950964.1, 123 aa)
- QueE, 7-carboxy-7-deazaguanine synthase NrdG/QueE (COG0602; EC:4.3.99.3): SP60_RS00665 (WP_053950808.1, 212 aa)
- QueFC, NADPH-dependent 7-cyano-7-deazaguanine reductase QueF, C-terminal domain (COG0780; EC 1.7.1.13): SP60_RS00285 (WP_053952168.1, 132 aa)
- SelU, tRNA 2-selenouridine synthase SelU, contains rhodanese domain (COG2603; EC 2.5.1.-): SP60_RS08120 (WP_053952150.1, 366 aa)
- SpoU, tRNA G18 (ribose-2'-O)-methylase SpoU (COG0566; EC 2.1.1.34): SP60_RS08000 (WP_053952128.1, 247 aa)
- TadA, tRNA(Arg) A34 adenosine deaminase TadA (COG0590; EC 3.5.4.33): SP60_RS02620 (WP_144418616.1, 151 aa)
- RluF, tRNA(Tyr)-35 pseudouridylate synthase RluF (COG1187): SP60_RS01095 (WP_053950888.1, 174 aa), SP60_RS01290 (WP_053950922.1, 242 aa)
- Tgt, Queuine/archaeosine tRNA-ribosyltransferase (COG0343; EC 2.4.2.29): SP60_RS06125 (WP_053951781.1, 368 aa)
- TilS, tRNA(Ile)-lysidine synthase TilS/MesJ or tRNA-C32 2-thiocytidine synthase TtcA (COG0037; EC 6.3.4.19;EC 2.8.1.-): SP60_RS04850 (WP_053952226.1, 391 aa), SP60_RS07645 (WP_053952063.1, 245 aa)
- Trm4, tRNA-C34 or C48 C5-methylase Trm4/Trm9 (COG0144; EC:2.1.1.229;EC 2.1.1.-): SP60_RS05475 (WP_053951666.1, 421 aa)
- Trm5, tRNA-G37 N-methylase Trm5 (COG2520; EC 2.1.1.228): SP60_RS08310 (WP_144418570.1, 155 aa)
- Trm7, tRNA-C32/G34 (ribose-2'-O)-methylase Trm7 (COG0293; EC 2.1.1.205): SP60_RS01165 (WP_082319613.1, 205 aa)
- TrmA, tRNA/tmRNA/rRNA uracil-C5-methylase, TrmA/RlmC/RlmD family (COG2265; EC 2.1.1.35;EC 2.1.1.189;EC 2.1.1.190): SP60_RS01460 (WP_053950949.1, 438 aa)
- TrmJ, tRNA-C32,U32 (ribose-2'-O)-methylase TrmJ or a related methyltransferase (COG0565; EC 2.1.1.200): SP60_RS00210 (WP_199401934.1, 243 aa)
- CmoB, tRNA-U34 carboxymethyltransferase CmoB (COG0500; EC 2.5.1.-): SP60_RS00385 (WP_053950759.1, 203 aa), SP60_RS02095 (WP_158403313.1, 204 aa)
- CmoM, tRNA-U34 5-carboxymethoxyuridine methylase CmoM (COG2227; EC:2.1.1.-): SP60_RS02205 (WP_053951085.1, 348 aa), SP60_RS02375 (WP_053951115.1, 215 aa), SP60_RS07400 (WP_053952017.1, 232 aa), SP60_RS07540 (WP_053952043.1, 213 aa)
- TapT, tRNA-U47 aminocarboxypropyltransferase TapT (COG1187; EC:2.5.1.25): SP60_RS01095 (WP_053950888.1, 174 aa), SP60_RS01290 (WP_053950922.1, 242 aa)
- TrmL, tRNA(Leu) C34 or U34 (ribose-2'-O)-methylase TrmL, contains SPOUT domain (COG0219; EC 2.1.1.207): SP60_RS06210 (WP_053951797.1, 153 aa)
- TruA, tRNA-U38,U39,U40 pseudouridine synthase TruA (COG0101; EC 5.4.99.12): SP60_RS03255 (WP_053952208.1, 255 aa)
- TruB, tRNA-U55 pseudouridine synthase TruB (COG0130; EC 5.4.99.25): SP60_RS04355 (WP_053951461.1, 303 aa)
Not found in this genome: MiaE (COG4445), Bud32 (COG3642), Pcc1 (COG2892), Trm11 (COG1041), MnmC (COG4121), QueG (COG1600), CCA1 (COG1746), Cgi121 (COG1617), Gcd14 (COG2519), Pus10 (COG1258), SEN2 (COG1676), Tan1 (COG1818), Thg1 (COG4021), TiaS (COG1571), TmcA (COG1444), TmcAL (COG1323), Trl1 (COG5324), TrmFO (COG1206), Dcm (COG0270), TrmK (COG2384), TrmN6 (COG4123), TrmO (COG1720), TrmR (COG4122), TrmY (COG1901), Trm1 (COG1867), Trm10 (COG2419), Trm14 (COG0116), TruD (COG0585), Tyw1 (COG0731), Tyw3 (COG1590),  (COG2117)
